Selenocysteinyl-tRNA(Sec) biosynthesis in Monoraphidium neglectum

Class: Aminoacyl-tRNA biosynthesis. Proteins placed by automatic annotation (unreviewed entries).

Sub-pathway: selenocysteinyl-tRNA(Sec) from L-seryl-tRNA(Sec) (archaeal/eukaryal route)
Step 2 of 2: O-phospho-L-seryl-tRNA(Sec):L-selenocysteinyl-tRNA synthase (EC 2.9.1.2). Genes: MNEG_0856 (A0A0D2NS52)
  O-phospho-L-seryl-tRNA(Sec) + selenophosphate + H2O = L-selenocysteinyl-tRNA(Sec) + 2 phosphate [RHEA:25041]
